Phytoene biosynthesis in Rhizopus microsporus ATCC 52813

Class: Carotenoid biosynthesis. Proteins placed by automatic annotation (unreviewed entries).

Sub-pathway: all-trans-phytoene from geranylgeranyl diphosphate
Step 1 of 1: 15-cis-phytoene synthase (EC 2.5.1.32); lycopene beta-cyclase (EC 5.5.1.19). Genes: RHIMIDRAFT_97000 (A0A2G4SFV8)
  2 (2E,6E,10E)-geranylgeranyl diphosphate = 15-cis-phytoene + 2 diphosphate [RHEA:34475]
  all-trans-lycopene = gamma-carotene [RHEA:32219]
  gamma-carotene = all-trans-beta-carotene [RHEA:32239]
